MapMan bin: RNA processing > mRNA silencing > miRNA pathway > DCL1-HYL1 miRNA biogenesis complex > endoribonuclease component DCL1
Species: Saccharum spontaneum
Database: MapMan bin assignment (PLAZA 5.0)
Identifier: 16.9.2.1.1
Parent bin: RNA processing > mRNA silencing > miRNA pathway > DCL1-HYL1 miRNA biogenesis complex

Genes assigned to this bin (3):
- Sspon.01G0001230-1A
- Sspon.01G0001230-2C
- Sspon.01G0001230-3D
